L-cysteine biosynthesis in Salmo salar

Class: Amino-acid biosynthesis. Proteins placed by automatic annotation (unreviewed entries).

Sub-pathway: L-cysteine from L-homocysteine and L-serine
Step 1 of 2: cystathionine beta-synthase (EC 4.2.1.22). Genes: LOC106582148 (A0A1S3NYE9), LOC106586691 (A0A1S3PPT8)
  L-homocysteine + L-serine = L,L-cystathionine + H2O [RHEA:10112]
Step 2 of 2: cystathionine gamma-lyase (EC 4.4.1.1); homocysteine desulfhydrase (EC 4.4.1.2). Genes: LOC106573862 (A0A1S3MND7)
  L,L-cystathionine + H2O = 2-oxobutanoate + L-cysteine + NH4(+) [RHEA:14005]
  L-homoserine = 2-oxobutanoate + NH4(+) [RHEA:24923]
  L-cysteine + H2O = hydrogen sulfide + pyruvate + NH4(+) + H(+) [RHEA:24931]
  L-homocysteine + H2O = 2-oxobutanoate + hydrogen sulfide + NH4(+) + H(+) [RHEA:14501]
  L-selenocystathionine + H2O = L-selenocysteine + 2-oxobutanoate + NH4(+) [RHEA:31151]
Step 2 of 2: cystathionine gamma-lyase (EC 4.4.1.1); homocysteine desulfhydrase (EC 4.4.1.2). Genes: CGL (B5X1V6)
  L,L-cystathionine + H2O = 2-oxobutanoate + L-cysteine + NH4(+) [RHEA:14005]
  L-cysteine + H2O = hydrogen sulfide + pyruvate + NH4(+) + H(+) [RHEA:24931]
  L-homoserine = 2-oxobutanoate + NH4(+) [RHEA:24923]
  L-homocysteine + H2O = 2-oxobutanoate + hydrogen sulfide + NH4(+) + H(+) [RHEA:14501]
  L-selenocystathionine + H2O = L-selenocysteine + 2-oxobutanoate + NH4(+) [RHEA:31151]

Not placed at a step:
Other members. Genes: cgl (A0A1S2WZZ8)
